# MLOC_58330 targets

Organism: Hordeum vulgare
Source: PlantRegMap
Method: promoter scan with the factor's binding motif, no further support

Genes with the motif in their promoter (97):
MLOC_10247, MLOC_13634, MLOC_14351, MLOC_15165, MLOC_15494, MLOC_15678, MLOC_16398, MLOC_17216, MLOC_17594, MLOC_18160, MLOC_18648, MLOC_19124, MLOC_20297, MLOC_22101, MLOC_23972, MLOC_27537, MLOC_31107, MLOC_31807, MLOC_33774, MLOC_35087, MLOC_36570, MLOC_37085, MLOC_38132, MLOC_38514, MLOC_3871,
MLOC_3952, MLOC_40221, MLOC_43163, MLOC_44423, MLOC_44478, MLOC_4478, MLOC_4510, MLOC_47548, MLOC_48012, MLOC_50938, MLOC_51708, MLOC_51828, MLOC_51867, MLOC_53171, MLOC_54107, MLOC_54346, MLOC_54731, MLOC_55590, MLOC_56322, MLOC_56497, MLOC_56876, MLOC_572, MLOC_58795, MLOC_59546, MLOC_60257,
MLOC_60461, MLOC_60569, MLOC_62335, MLOC_62746, MLOC_63261, MLOC_63284, MLOC_6391, MLOC_64016, MLOC_64408, MLOC_64655, MLOC_65071, MLOC_65565, MLOC_66027, MLOC_66607, MLOC_67139, MLOC_67287, MLOC_67967, MLOC_6883, MLOC_69572, MLOC_69866, MLOC_70578, MLOC_70579, MLOC_70917, MLOC_71412, MLOC_71571,
MLOC_71592, MLOC_71727, MLOC_71728, MLOC_72084, MLOC_72332, MLOC_73251, MLOC_73299, MLOC_7492, MLOC_74948, MLOC_7605, MLOC_77218, MLOC_7755, MLOC_78867, MLOC_79078, MLOC_79234, MLOC_79523, MLOC_79855, MLOC_80690, MLOC_81163, MLOC_81766, MLOC_8620, MLOC_973
